Galactose metabolism in Blastomyces silverae

Class: Carbohydrate metabolism. Proteins placed by automatic annotation (unreviewed entries).

Member: UDP-glucose--hexose-1-phosphate uridylyltransferase (EC 2.7.7.12). Genes: EMPG_10820 (A0A0H1B2W5)
  alpha-D-galactose 1-phosphate + UDP-alpha-D-glucose = alpha-D-glucose 1-phosphate + UDP-alpha-D-galactose [RHEA:13989]
Member: UDP-glucose 4-epimerase (EC 5.1.3.2). Genes: EMPG_17816 (A0A0H1B5H6)
  UDP-alpha-D-glucose = UDP-alpha-D-galactose [RHEA:22168]
